Pathway: Ribosome biogenesis in eukaryotes - Salmonella bongori NCTC 12419
KEGG pathway sbg03008
Organism: Salmonella bongori NCTC 12419 (Prokaryotes > Bacteria > Enterobacteria > Salmonella)
The steps and any description are KEGG's general ones. This genome's genes are matched to them by orthology.
Class: Genetic Information Processing > Translation

Genes:
* rnc (SBG_2352): ribonuclease III [K03685; EC 3.1.26.3]
* orn (SBG_3798): oligoribonuclease [K13288; EC 3.1.-.-]
